A KEGG organism pathway
Organism: Leptospira tipperaryensis (Prokaryotes > Bacteria > Spirochaetota > Leptospira)
Projected from a reference pathway through KEGG orthologs, so not all of it need apply to this organism.

Reactions:
- Taurine => 5-L-Glutamyl-taurine. (5-L-Glutamyl)-peptide + Taurine <=> Peptide + 5-L-Glutamyl-taurine (R01687, EC 2.3.2.2). Catalysed by gamma-glutamyltranspeptidase / glutathione hydrolase: A0128_09060, A0128_18415.
- L-Alanine <=> Pyruvate. L-Alanine + NAD+ + H2O <=> Pyruvate + Ammonia + NADH + H+ (R00396, EC 1.4.1.1). Catalysed by alanine dehydrogenase: A0128_07925.

This pathway is Taurine and hypotaurine metabolism - Leptospira tipperaryensis.
KEGG pathway laj00430
Class: Metabolism > Metabolism of other amino acids
